A KEGG organism pathway
Organism: Bradyrhizobium arachidis (Prokaryotes > Bacteria > Alphaproteobacteria > Bradyrhizobium)
The steps and any description are KEGG's general ones. This genome's genes are matched to them by orthology.

Reactions:
- (5S,6S)-6-Amino-5-hydroxycyclohexa-1,3-diene-1-carboxylate <=> (1R,6S)-6-Amino-5-oxocyclohex-2-ene-1-carboxylate (R09707, EC 5.3.3.17). Catalysed by trans-2,3-dihydro-3-hydroxyanthranilate isomerase: WN72_31505.
- 5-Methylphenazine-1-carboxylate => Pyocyanine. 5-Methylphenazine-1-carboxylate + NADH + Oxygen <=> Pyocyanine + NAD+ + CO2 + H2O (R11346, EC 1.14.13.218). Catalysed by 5-methylphenazine-1-carboxylate 1-monooxygenase: WN72_12725, WN72_33960.
- Phenazine-1-carboxylate => 1-Hydroxyphenazine. Phenazine-1-carboxylate + NADH + Oxygen + H+ <=> 1-Hydroxyphenazine + NAD+ + CO2 + H2O (R11578, EC 1.14.13.218). Catalysed by 5-methylphenazine-1-carboxylate 1-monooxygenase: WN72_12725, WN72_33960.

Name of this pathway: Phenazine biosynthesis - Bradyrhizobium arachidis
KEGG pathway barh00405
Class: Metabolism > Biosynthesis of other secondary metabolites
